AGORA2 Meiothermus silvanus DSM 9946: Plant polysaccharide degradation
Organism: Meiothermus silvanus DSM 9946
3 reactions and 1 gene.
Reactions are grouped by the subsystem they have in other AGORA2 strains.

reaction | equation | compartment | EC | gene rule | PMID
GALS3: a-galactosidase (melibiose) | H2O + Melibiose → D-Galactose + D-glucose | cytoplasm | 3.2.1.22 | MESIL_RS16005 | -
STYSGH: a-galactosidase (stachyose) | H2O + Stachyose ⇌ D-Galactose + Raffinose | cytoplasm | 3.2.1.22 | MESIL_RS16005 | -
RAFGH: Raffinose galactohydrolase | H2O + Raffinose → D-Galactose + Sucrose | cytoplasm | 3.2.1.22 | MESIL_RS16005 | -